A KEGG organism pathway
Organism: Streptomyces phaeoluteigriseus (Prokaryotes > Bacteria > Actinomycetota > Streptomyces)
Derived from the reference map by orthology, which does not show that the pathway is active here.

[Reactions]
* Chorismate => 2-Amino-2-deoxyisochorismate. 2-Amino-2-deoxyisochorismate + L-Glutamate <=> Chorismate + L-Glutamine (R08956, EC 2.6.1.86). Catalysed by 2-amino-4-deoxychorismate synthase: NFX46_21440, NFX46_31380.
* Chorismate => Anthranilate. Chorismate + L-Glutamine <=> Anthranilate + Pyruvate + L-Glutamate (R00986, EC 4.1.3.27). Catalysed by anthranilate synthase component I: NFX46_31000.

This pathway is Phenazine biosynthesis - Streptomyces phaeoluteigriseus.
KEGG pathway sphw00405
Class: Metabolism > Biosynthesis of other secondary metabolites
